Organism: Zea mays NC350
Source: MaizeGDB_E2P2_NC350 E2P2 pathway table (computationally predicted pathway/genome database)

Reactions in order:
1. a (3Z)-3-enoyl-CoA => a (2E)-2-enoyl-CoA (EC 5.3.3.8)
   enzyme: Delta(3)-Delta(2)-enoyl-CoA isomerase, encoded by Zm00036ab083460, Zm00036ab123310, Zm00036ab209030, Zm00036ab243180, Zm00036ab243190, Zm00036ab294710, Zm00036ab302360, Zm00036ab348600, Zm00036ab351040

Genes (9): Zm00036ab083460, Zm00036ab123310, Zm00036ab209030, Zm00036ab243180, Zm00036ab243190, Zm00036ab294710, Zm00036ab302360, Zm00036ab348600, Zm00036ab351040

The pathway described above is: fatty acid β-oxidation III (unsaturated, odd number)

Identifier: PWY-5137
Pathway class: Fatty Acid Degradation
Evidence in the reference record: experimental

Summary (from the reference record of this pathway):
When fatty acids that contain a cis-double bond on odd-numbered carbons are processed by short-chain acyl-CoA oxidase, the first enzyme of the peroxisomal/glyoxisomal β-oxidation pathway of plants (see fatty acid β-oxidation II (peroxisome)), they are converted to a (3Z)-3-enoyl-CoA. These compounds must be converted to a (2E)-2-enoyl-CoA before they can be processed further [PMID 11755682]. The conversion is catalyzed by delta-3, delta2-enoyl-CoA isomerase, an activity of the multifunction protein (MFP). Such a monofunctional protein having delta-3, delta2-enoyl-CoA isomerase activity has been isolated from cucumber peroxisomes [PMID 2013292].
